Organism: Paraprevotella xylaniphila YIT 11841. Proteins placed by automatic annotation (unreviewed entries).

Sub-pathway: 1,4-dihydroxy-2-naphthoate from chorismate
Step 2 of 7: 2-succinyl-5-enolpyruvyl-6-hydroxy-3-cyclohexene-1-carboxylic-acid synthase (EC 2.2.1.9). Genes: menD (HMPREF9442_02174, F3QVE8)
  isochorismate + 2-oxoglutarate + H(+) = 5-enolpyruvoyl-6-hydroxy-2-succinyl-cyclohex-3-ene-1-carboxylate + CO2 [RHEA:25593]
Step 6 of 7: 1,4-dihydroxy-2-naphthoyl-CoA synthase (EC 4.1.3.36). Genes: menB (HMPREF9442_02173, F3QVE7)
  2-succinylbenzoyl-CoA + H(+) = 1,4-dihydroxy-2-naphthoyl-CoA + H2O [RHEA:26562]

Pathway: 1,4-dihydroxy-2-naphthoate biosynthesis (quinol/quinone metabolism) in Paraprevotella xylaniphila YIT 11841.
